2792979.9 (emmamglass/bacterialvaginosis_interactions): Peptidoglycan biosynthesis
Organism: Gardnerella swidsinskii
8 reactions and 6 genes.
The model file names no subsystems; reactions are grouped by the subsystem or pathway that their identifiers have in BiGG, VMH, KEGG or MetaCyc, so a group may be only a fragment of its pathway.
The model names genes by KEGG entries, such as slu:KE3_1649. These are probably homologs, not this organism's own genes.

reaction | equation | compartment | EC | gene rule | PMID
rxn03901_c: Undecaprenyl-diphosphate phosphohydrolase | Bactoprenyl diphosphate + H2O → Undecaprenylphosphate + Phosphate + 2 H+ | cytosol | 3.6.1.27 | slu:KE3_1649 | -
rxn03903_c: Udpmurac(Oyl-L-Ala-D-Gamma-Glu-L-Lys-D-Ala-D-Ala):Undecaprenyl-Phosphate Phospho-N-Acetylmuramoyl-Pentapeptide-Transferase | UDPMurAc(oyl-L-Ala-D-gamma-Glu-L-Lys-D-Ala-D-Ala) + Undecaprenylphosphate ⇌ MurAc(oyl-L-Ala-D-gamma-Glu-L-Lys-D-Ala-D-Ala)-diphospho- undecaprenol + UMP | cytosol | 2.7.8.13 | gva:HMPREF0424_1104 | -
rxn03904_c: Udp-N-Acetylmuramoyl-L-Alanyl-Gamma-D-Glutamyl-Meso-2,6-Diaminopimeloyl-D-Alanyl-D-Alanine:Undecaprenyl-Phosphate Phospho-N-Acetylmuramoyl-Pentapeptide-Transferase | UDP-N-acetylmuramoyl-L-alanyl-D-glutamyl-6-carboxy-L-lysyl-D-alanyl- D-alanine + Undecaprenylphosphate ⇌ UMP + Undecaprenyl-diphospho-N-acetylmuramoyl-L-alanyl-D-glutamyl-meso-2-6-diaminopimeloyl-D-alanyl-D-alanine | cytosol | 2.7.8.13 | gva:HMPREF0424_1104 | -
rxn03408_c: Udp-N-Acetyl-D-Glucosamine:Undecaprenyl-Diphospho-N-Acetylmuramoyl-L-Alanyl-Gamma-D-Glutamyl-Meso-2,6-Diaminopimeloyl-D-Alanyl-D-Alanine 4-Beta-N-Acetylglucosaminlytransferase | Undecaprenyl-diphospho-N-acetylmuramoyl-L-alanyl-D-glutamyl-meso-2-6-diaminopimeloyl-D-alanyl-D-alanine + UDP-N-acetylglucosamine ⇌ Undecaprenyl-diphospho-N-acetylmuramoyl--N-acetylglucosamine-L-ala-D-glu-meso-2-6-diaminopimeloyl-D-ala-D-ala + UDP | cytosol | 2.4.1.227 | gva:HMPREF0424_1101 or lxy:O159_16300 | -
rxn03933_c: Udp-N-Acetyl-D-Glucosamine:N-Acetyl-Alpha-D-Muramyl(Oyl-L-Ala-Gamma-D-Glu-L-Lys-D-Ala-D-Ala)-Diphosphoundecaprenol 4-Beta-N-Acetylglucosaminlytransferase | MurAc(oyl-L-Ala-D-gamma-Glu-L-Lys-D-Ala-D-Ala)-diphospho- undecaprenol + UDP-N-acetylglucosamine ⇌ Undecaprenyl-diphospho-N-acetylmuramoyl-(N-acetylglucosamine)-L-alanyl-gamma-D-glutamyl-L-lysyl-D-alanyl-D-alanine + UDP | cytosol | 2.4.1.227 | gva:HMPREF0424_1101 or lxy:O159_16300 | -
rxn03140_c: Udp-N-Acetylmuramoyl-L-Alanyl-D-Glutamyl-L-Lysine:Alanyl-D-Alanine Ligase (Adp-Forming) | UDP-N-acetylmuramoyl-L-alanyl-D-glutamyl-L-lysine + ATP + Ala-Ala ⇌ UDP-N-acetylmuramoyl-L-alanyl-D-glutamyl-L-lysyl-D-alanyl-D-alanine + ADP + Phosphate + H+ | cytosol | 6.3.2.10 | slac:SKTS_14590 or gva:HMPREF0424_1105 | -
rxn02010_c: UDP-N-acetylmuramoyl-L-alanyl-D-glutamate:L-lysine ligase | ATP + L-Lysine + UDP-N-acetylmuramoyl-L-alanyl-D-glutamate → UDP-N-acetylmuramoyl-L-alanyl-gamma-D-glutamyl-L-lysine + ADP + Phosphate + H+ | cytosol | 6.3.2.7 | - | -
rxn03141_c: UDP-N-acetylmuramoyl-L-alanyl-D-glutamyl-L-lysine:alanyl-D-alanine | UDP-N-acetylmuramoyl-L-alanyl-gamma-D-glutamyl-L-lysine + ATP + Ala-Ala → UDPMurAc(oyl-L-Ala-D-gamma-Glu-L-Lys-D-Ala-D-Ala) + ADP + Phosphate + H+ | cytosol | 6.3.2.10 | - | -

Genes: gva:HMPREF0424_1101, lxy:O159_16300, slu:KE3_1649, gva:HMPREF0424_1104, slac:SKTS_14590, gva:HMPREF0424_1105